MapMan bin: Vesicle trafficking > endocytic trafficking > ESCRT-mediated sorting > ESCRT-regulatory factor (ISTL)
Species: Avicennia marina
Database: MapMan bin assignment (PLAZA 5.0)
Identifier: 22.4.1.5
Parent bin: Vesicle trafficking > endocytic trafficking > ESCRT-mediated sorting

Genes assigned to this bin (12):
MSTRG.2250 MSTRG.6039 MSTRG.19591 MSTRG.10580 MSTRG.13516 MSTRG.6004 MSTRG.24960 MSTRG.945 MSTRG.7663 MSTRG.24476 MSTRG.22686 MSTRG.3619
